A KEGG organism pathway
Organism: Dyella thiooxydans (Prokaryotes > Bacteria > other Gammaproteobacteria > Dyella)
Projected from a reference pathway through KEGG orthologs, so not all of it need apply to this organism.

Genes
* ATSB10_23540: UDP-phosphate N-acetylglucosaminyl-1-phosphate transferase [K02851; EC 2.7.8.33, 2.7.8.35]

The pathway described above: O-Antigen repeat unit biosynthesis - Dyella thiooxydans
KEGG pathway dtx00542
Class: Metabolism > Glycan biosynthesis and metabolism
